Organism: Lupinus albus
Source: MapMan bin assignment (PLAZA 5.0)

Genes assigned to this bin (3):
- Lalb_Chr02g0150941
- Lalb_Chr06g0169871
- Lalb_Chr21g0312811

MapMan bin: Vesicle trafficking > endocytic trafficking > ESCRT-mediated sorting > ESCRT-III complex > associated component VPS60
Identifier: 22.4.1.3.6
Parent bin: Vesicle trafficking > endocytic trafficking > ESCRT-mediated sorting > ESCRT-III complex
